A KEGG organism pathway
Organism: Pollutimonas sp. M17 (Prokaryotes > Bacteria > Betaproteobacteria > Pollutimonas)
Genes are placed on KEGG's reference pathway by orthology. The organism may not use every step.

## Reactions
* L-Selenocysteine => L-Alanine + Hydrogen selenide. L-Selenocysteine + Reduced acceptor <=> Hydrogen selenide + L-Alanine + Acceptor (R03599, EC 4.4.1.16). Catalysed by cysteine desulfurase / selenocysteine lyase: OEG81_09790.
* Hydrogen selenide => Selenophosphoric acid. ATP + Hydrogen selenide + H2O <=> AMP + Selenophosphoric acid + Orthophosphate (R03595, EC 2.7.9.3). Catalysed by selenide, water dikinase: selD (OEG81_15210).
* Selenate => Adenylyl selenate. ATP + Selenate <=> Diphosphate + Adenylyl selenate (R04929, EC 2.7.7.4). Catalysed by sulfate adenylyltransferase subunit 1: OEG81_16570; sulfate adenylyltransferase subunit 2: cysD (OEG81_16575).
* Se-Methyl-L-selenocysteine => Methaneselenol. Se-Methyl-L-selenocysteine + H2O <=> Pyruvate + Ammonia + Methaneselenol (R09366, EC 4.4.1.1). Catalysed by cystathionine gamma-lyase: OEG81_04745.
* L-Selenocystathionine => Selenohomocysteine. L-Selenocystathionine + H2O <=> Selenohomocysteine + Ammonia + Pyruvate (R04941, EC 4.4.1.13). Catalysed by cysteine-S-conjugate beta-lyase: metC (OEG81_00380), OEG81_15120.
* Selenohomocysteine => L-Selenomethionine. Selenohomocysteine + 5-Methyltetrahydropteroyltri-L-glutamate <=> L-Selenomethionine + Tetrahydropteroyltri-L-glutamate (R09365, EC 2.1.1.13, 2.1.1.14). Catalysed by 5-methyltetrahydrofolate--homocysteine methyltransferase: metH (OEG81_16050); 5-methyltetrahydropteroyltriglutamate--homocysteine methyltransferase: OEG81_03460, metE (OEG81_10330).
* L-Selenomethionine => Methaneselenol. L-Selenomethionine + H2O <=> Methaneselenol + Ammonia + 2-Oxobutanoate (R04770, EC 4.4.1.1). Catalysed by cystathionine gamma-lyase: OEG81_04745.
* L-Selenomethionine => Selenomethionyl-tRNA(Met). ATP + L-Selenomethionine + tRNA(Met) <=> AMP + Diphosphate + Selenomethionyl-tRNA(Met) (R04773, EC 6.1.1.10). Catalysed by methionyl-tRNA synthetase: metG (OEG81_14580).
* Selenite => Hydrogen selenide. Hydrogen selenide + 3 NADP+ + 3 H2O <=> Selenite + 3 NADPH + 5 H+ (R03596, EC 1.8.1.9). Catalysed by thioredoxin reductase (NADPH): trxB (OEG81_04630), trxB (OEG81_12835).
* Methylselenic acid => Methaneselenol. 2 NADPH + 2 H+ + Methylselenic acid <=> 2 NADP+ + 2 H2O + Methaneselenol (R09372, EC 1.8.1.9). Catalysed by thioredoxin reductase (NADPH): trxB.

Name of this pathway: Selenocompound metabolism - Pollutimonas sp. M17
KEGG pathway poll00450
Class: Metabolism > Metabolism of other amino acids
